One subsystem of AGORA2 Clostridium lavalense NLAE zl G277, a genome-scale metabolic model of Clostridium lavalense NLAE zl G277, version 2.01: 17 reactions and 17 genes.

1. Cytosine Deaminase, EC 3.5.4.1
   cytosine + H2O + H+ => Ammonium + uracil  (cytosol)
   Genes: BMY83_RS23725 or BMY83_RS07660
   Rhea 20608; KEGG R00974; MetaNetX MNXR96927

2. Pyrimidine-Nucleoside Phosphorylase (Uracil), EC 2.4.2.2, 2.4.2.3
   phosphate + Uridine <=> alpha-D-Ribose 1-phosphate + uracil  (cytosol)
   Genes: BMY83_RS18925 or BMY83_RS01600 or BMY83_RS16135
   Rhea 24391; KEGG R01876; MetaNetX MNXR103377

3. DCMP Deaminase, EC 3.5.4.12
   dCMP + H2O + H+ <=> dUMP + Ammonium  (cytosol)
   Genes: BMY83_RS19320
   Rhea 22927; KEGG R01663; MetaNetX MNXR97185

4. 5-Nucleotidase (dUMP), EC 3.1.3.5, 3.1.3.89
   dUMP + H2O => Deoxyuridine + phosphate  (cytosol)
   Genes: BMY83_RS08995 or BMY83_RS02565
   Rhea 29358; KEGG R02102; MetaNetX MNXR102028

5. Dihydropyrimidinase (5, 6-Dihydrouracil), EC 3.5.2.2
   5,6-dihydrouracil + H2O => N-carbamoyl-beta-alaninate + H+  (cytosol)
   Genes: BMY83_RS24510 or BMY83_RS11885 or BMY83_RS14045
   Rhea 16124; KEGG R02269; MetaNetX MNXR97432

6. B-Ureidopropionase, EC 3.5.1.6
   N-carbamoyl-beta-alaninate + H2O + 2 H+ => beta-alanine + CO2 + Ammonium  (cytosol)
   Genes: BMY83_RS01705
   KEGG R00905; MetaNetX MNXR96347

7. Dihydropyrimidinase (Dihydrothymine), EC 3.5.2.2
   5,6-dihydrothymine + H2O => 3-Ureidoisobutyrate + H+  (cytosol)
   Genes: BMY83_RS14045 or BMY83_RS11885 or BMY83_RS24510
   MetaNetX MNXR97433

8. Beta-Ureidopropionase (D-3-Amino-Isobutanoate Forming)
   3-Ureidoisobutyrate + H2O + 2 H+ => D-3-Amino-isobutanoate + CO2 + Ammonium  (cytosol)
   Genes: BMY83_RS01705
   MetaNetX MNXR96346

9. DUTP Diphosphatase, EC 3.6.1.-, 3.6.1.23, 3.6.1.9
   dUTP + H2O => dUMP + H+ + Diphosphate  (cytosol)
   Genes: BMY83_RS07825
   Rhea 10251; KEGG R02100; MetaNetX MNXR97822

10. 5-Methylcytosine aminohydrolase, EC 3.5.4.1
   5-Methylcytosine + H2O + H+ => Ammonium + Thymine  (cytosol)
   Genes: BMY83_RS23725 or BMY83_RS07660
   MetaNetX MNXR83288

11. 5-Nucleotidase (dCMP), EC 3.1.3.5, 3.1.3.89
   dCMP + H2O => Deoxycytidine + phosphate  (cytosol)
   Genes: BMY83_RS08995 or BMY83_RS02565
   Rhea 29366; KEGG R01664; MetaNetX MNXR102033

12. Deoxycytidine Deaminase, EC 3.5.4.5
   Deoxycytidine + H2O + H+ => Deoxyuridine + Ammonium  (cytosol)
   Genes: BMY83_RS18930 or BMY83_RS06920
   Rhea 13436; KEGG R02485; MetaNetX MNXR97207

13. 5-Nucleotidase (CMP), EC 3.1.3.5, 3.1.3.91
   CMP + H2O => Cytidine + phosphate  (cytosol)
   Genes: BMY83_RS08995 or BMY83_RS02565
   Rhea 29370; KEGG R00511; MetaNetX MNXR102034

14. Cytidine Deaminase, EC 3.5.4.5
   Cytidine + H2O + H+ => Ammonium + Uridine  (cytosol)
   Genes: BMY83_RS18930 or BMY83_RS06920
   Rhea 16072; KEGG R01878; MetaNetX MNXR97039

15. 5-Nucleotidase (dTMP), EC 3.1.3.35, 3.1.3.5, 3.1.3.89
   dTMP + H2O => phosphate + Thymidine  (cytosol)
   Genes: BMY83_RS02565 or BMY83_RS08995
   Rhea 11083; KEGG R01569; MetaNetX MNXR102035

16. P1,P4-Bis(5-nucleosyl)-tetraphosphate nucleotidohydrolase, EC 3.6.1.17
   H2O + P1,P4-Bis(5-uridyl) tetraphosphate; UppppU <=> 2 H+ + UMP + UTP  (cytosol)
   Genes: BMY83_RS18760 or BMY83_RS21930
   MetaNetX MNXR73713

17. 5-Nucleotidase (UMP), EC 3.1.3.5
   H2O + UMP => phosphate + Uridine  (cytosol)
   Genes: BMY83_RS02565 or BMY83_RS08995
   Rhea 29362; KEGG R00963; MetaNetX MNXR102032

Subsystem: Pyrimidine catabolism